superpathway of cytosolic glycolysis (plants), pyruvate dehydrogenase and TCA cycle

Organism: Musa acuminata
Source: BananaCyc enzyme list, placed on PMN pathways by enzyme name (computationally predicted pathway/genome database)

Reaction steps:
[glycolysis IV (plant cytosol)]
1. ATP + β-D-fructofuranose 6-phosphate => H+ + ADP + β-D-fructofuranose 1,6-bisphosphate (EC 2.7.1.11; 6PFRUCTPHOS-RXN)
   enzyme: 6-phosphofructokinase, encoded by MA05_G24880, MA01_G05870, MA11_G00310, MA01_G15040, MA07_G10560, MA07_G11340, MA07_G13520, MA04_G01000, MA04_G08280, MA02_G18360, MA04_G15430, MA03_G01040, MA04_G24700, MA09_G18430
2. β-D-fructofuranose 6-phosphate + diphosphate => H+ + phosphate + β-D-fructofuranose 1,6-bisphosphate (EC 2.7.1.90; 2.7.1.90-RXN)
   enzyme: diphosphate:fructose-6-phosphate 1-phosphotransferase, encoded by MA06_G22770, MA06_G22780, MA03_G11400, MA07_G02160, MA07_G22110, MA04_G16750, MA03_G07930, MA04_G25900, MA08_G23300, MA09_G11950
3. β-D-fructofuranose 1,6-bisphosphate <=> glycerone phosphate + D-glyceraldehyde 3-phosphate (EC 4.1.2.13; F16ALDOLASE-RXN)
   enzyme: fructose-bisphosphate aldolase, encoded by MA10_G10680, MA05_G22300, MA05_G27790, MA11_G25030, MA11_G25040, MA06_G11050, MA06_G19280, MA03_G11730, MA08_G01140, MA08_G07480, MA08_G08700, MA08_G16120, MA08_G16810
   follows step 1
4. glycerone phosphate <=> D-glyceraldehyde 3-phosphate (EC 5.3.1.1; TRIOSEPISOMERIZATION-RXN)
   enzyme: triose-phosphate isomerase, encoded by MA05_G31060, MA11_G22690, MA06_G35220, MA03_G27870, MA09_G03320, MA09_G24600
5. D-glyceraldehyde 3-phosphate + phosphate + NAD+ <=> H+ + 3-phospho-D-glyceroyl phosphate + NADH (EC 1.2.1.12; GAPOXNPHOSPHN-RXN)
   enzyme: glyceraldehyde-3-phosphate dehydrogenase, encoded by MA09_G31330, MA10_G12550, MA05_G17770, MA11_G01390, MA05_G27700, MA11_G08300, MA06_G01470, MA11_G17540, MA11_G20650, MA06_G17760, MA02_G04490, MA07_G03670, MA02_G04500, MA02_G04510, MA02_G04530, MA00_G03740, MA08_G33830, MA09_G02110, MA05_G00210
   follows step 3
6. 3-phospho-D-glyceroyl phosphate + ADP <=> 3-phospho-D-glycerate + ATP (EC 2.7.2.3; PHOSGLYPHOS-RXN)
   enzyme: phosphoglycerate kinase, encoded by MA11_G16870, MA06_G01900, MA01_G19240, MA08_G33800, MA04_G39660, MA05_G00310
7. D-glyceraldehyde 3-phosphate + NADP+ + H2O => 2 H+ + 3-phospho-D-glycerate + NADPH (EC 1.2.1.9; 1.2.1.9-RXN)
   enzyme: NADP-dependent glyceraldehyde-3-phosphate dehydrogenase, encoded by MA06_G03680, MA07_G20820
   follows step 4
8. 3-phospho-D-glycerate <=> 2-phospho-D-glycerate (EC 5.4.2.12; 3PGAREARR-RXN)
   enzyme: 2,3-bisphosphoglycerate-independent phosphoglycerate mutase, encoded by MA10_G29170, MA07_G23360, MA04_G10290, MA00_G02980, MA09_G04830, MA09_G04840
   follows step 6
9. 2-phospho-D-glycerate <=> phosphoenolpyruvate + H2O (EC 4.2.1.11; 2PGADEHYDRAT-RXN)
   enzyme: enolase, encoded by MA01_G03570, MA05_G21200, MA11_G20920, MA06_G16620, MA03_G05680, MA09_G14040, MA05_G05050
10. H+ + phosphoenolpyruvate + ADP => pyruvate + ATP (EC 2.7.1.40; PEPDEPHOS-RXN)
   enzyme: pyruvate kinase, encoded by MA10_G04950, MA10_G15480, MA05_G20410, MA05_G20420, MA05_G20430, MA05_G30050, MA11_G09970, MA06_G14950, MA06_G17840, MA01_G17610, MA06_G38800, MA03_G28290, MA02_G05810, MA07_G10530, MA07_G17230, MA03_G33150, MA07_G23210, MA07_G26120, MA08_G01480, MA08_G01490, MA08_G01500, MA02_G19270, MA02_G22100, MA08_G13380, MA08_G15530, MA00_G00620, MA04_G27720, MA04_G28340, MA04_G35050, MA04_G35390, MA09_G04980, MA09_G08070, MA09_G20570, MA09_G24220
[pyruvate decarboxylation to acetyl CoA]
11. coenzyme A + a [pyruvate dehydrogenase E2 protein] N6-S-acetyldihydrolipoyl-L-lysine => acetyl-CoA + a [pyruvate dehydrogenase E2 protein] N6-dihydrolipoyl-L-lysine (EC 2.3.1.12; RXN0-1133)
   enzyme: lipoate acetyltransferase, encoded by MA10_G09080, MA03_G18460, MA08_G17990, MA03_G07300, MA09_G08190
   follows step 13
12. a [pyruvate dehydrogenase E2 protein] N6-dihydrolipoyl-L-lysine + NAD+ => a [pyruvate dehydrogenase E2 protein] N6-lipoyl-L-lysine + NADH + H+ (EC 1.8.1.4; RXN0-1132)
   enzyme: dihydrolipoamide dehydrogenase, encoded by MA11_G12560, MA01_G11770, MA03_G12420, MA02_G03980
13. pyruvate + a [pyruvate dehydrogenase E2 protein] N6-lipoyl-L-lysine + H+ => a [pyruvate dehydrogenase E2 protein] N6-S-acetyldihydrolipoyl-L-lysine + CO2 (EC 1.2.4.1; RXN0-1134)
   enzyme: pyruvate:[dihydrolipoyllysine-residue acetyltransferase]-lipoyllysine 2-oxidoreductase, encoded by MA05_G21130, MA10_G29610, MA05_G27260, MA11_G20960, MA01_G11600, MA07_G05600, MA02_G14810, MA08_G08880, MA04_G26730, MA04_G26740, MA04_G26750, MA04_G38050, MA05_G02480
[TCA cycle II (plants and fungi)]
14. fumarate + H2O <=> (S)-malate (EC 4.2.1.2; FUMHYDR-RXN)
   enzyme: fumarase C, encoded by MA11_G19920
   follows step 22
15. (S)-malate + NAD+ <=> oxaloacetate + NADH + H+ (EC 1.1.1.37; MALATE-DEH-RXN)
   enzyme: malate dehydrogenase, encoded by MA05_G13370, MA10_G21340, MA10_G25720, MA05_G25700, MA06_G04330, MA06_G22580, MA03_G14310, MA07_G06880, MA07_G11330, MA07_G13580, MA03_G32890, MA04_G01300, MA04_G08620, MA04_G16550, MA04_G28520, MA05_G01950, MA05_G03680
16. acetyl-CoA + H2O + oxaloacetate => citrate + coenzyme A + H+ (EC 2.3.3.3, 2.3.3.16, 2.3.3.1; CITSYN-RXN)
   enzyme: citrate synthase, encoded by MA10_G14270, MA03_G03470, MA04_G25930
17. citrate <=> cis-aconitate + H2O (EC 4.2.1.3; ACONITATEDEHYDR-RXN)
   enzyme: aconitase, encoded by MA09_G30860, MA11_G01080, MA11_G15280, MA05_G00640
18. cis-aconitate + H2O <=> D-threo-isocitrate (EC 4.2.1.3; ACONITATEHYDR-RXN)
   enzyme: aconitase, encoded by MA09_G30860, MA11_G01080, MA11_G15280, MA05_G00640
19. NAD+ + D-threo-isocitrate => 2-oxoglutarate + NADH + CO2 (EC 1.1.1.286, 1.1.1.41; ISOCITRATE-DEHYDROGENASE-NAD+-RXN)
   enzyme: isocitrate dehydrogenase, encoded by MA10_G11000, MA06_G14450, MA06_G29850, MA06_G38950, MA07_G13980, MA04_G00870, MA02_G22920, MA02_G25080, MA04_G24900, MA09_G07240, MA09_G07260, MA09_G07280, MA05_G00040
20. 2-oxoglutarate + coenzyme A + NAD+ => succinyl-CoA + CO2 + NADH (EC 1.2.1.105; 2OXOGLUTARATEDEH-RXN)
   no enzyme is linked to this step in the database
21. succinyl-CoA + ADP + phosphate <=> succinate + coenzyme A + ATP (EC 6.2.1.5; SUCCCOASYN-RXN)
   enzyme: succinyl-CoA synthetase, encoded by MA11_G00750, MA11_G21050, MA11_G21060, MA02_G14300, MA08_G15010, MA08_G20070, MA09_G10670
22. an electron-transfer quinone + succinate [in] <=> an electron-transfer quinol + fumarate [in] (EC 1.3.5.1; RXN-14971; location: inner membrane (sensu Gram-negative Bacteria))
   enzyme: succinate dehydrogenase, encoded by MA10_G03800, MA05_G19610, MA11_G08320, MA11_G17560, MA11_G17610, MIPO7_T00020.1, MA06_G33330, MA02_G01440, MA07_G00800, MA07_G02860, MA07_G02870

Genes (195): MA05_G24880, MA01_G05870, MA11_G00310, MA01_G15040, MA07_G10560, MA07_G11340, MA07_G13520, MA04_G01000, MA04_G08280, MA02_G18360, MA04_G15430, MA03_G01040, MA04_G24700, MA09_G18430, MA06_G22770, MA06_G22780, MA03_G11400, MA07_G02160, MA07_G22110, MA04_G16750, MA03_G07930, MA04_G25900, MA08_G23300, MA09_G11950, MA10_G10680, MA05_G22300, MA05_G27790, MA11_G25030, MA11_G25040, MA06_G11050, MA06_G19280, MA03_G11730, MA08_G01140, MA08_G07480, MA08_G08700, MA08_G16120, MA08_G16810, MA05_G31060, MA11_G22690, MA06_G35220, MA03_G27870, MA09_G03320, MA09_G24600, MA09_G31330, MA10_G12550, MA05_G17770, MA11_G01390, MA05_G27700, MA11_G08300, MA06_G01470, MA11_G17540, MA11_G20650, MA06_G17760, MA02_G04490, MA07_G03670, MA02_G04500, MA02_G04510, MA02_G04530, MA00_G03740, MA08_G33830, MA09_G02110, MA05_G00210, MA11_G16870, MA06_G01900, MA01_G19240, MA08_G33800, MA04_G39660, MA05_G00310, MA06_G03680, MA07_G20820, MA10_G29170, MA07_G23360, MA04_G10290, MA00_G02980, MA09_G04830, MA09_G04840, MA01_G03570, MA05_G21200, MA11_G20920, MA06_G16620, MA03_G05680, MA09_G14040, MA05_G05050, MA10_G04950, MA10_G15480, MA05_G20410, MA05_G20420, MA05_G20430, MA05_G30050, MA11_G09970, MA06_G14950, MA06_G17840, MA01_G17610, MA06_G38800, MA03_G28290, MA02_G05810, MA07_G10530, MA07_G17230, MA03_G33150, MA07_G23210, MA07_G26120, MA08_G01480, MA08_G01490, MA08_G01500, MA02_G19270, MA02_G22100, MA08_G13380, MA08_G15530, MA00_G00620, MA04_G27720, MA04_G28340, MA04_G35050, MA04_G35390, MA09_G04980, MA09_G08070, MA09_G20570, MA09_G24220, MA10_G09080, MA03_G18460, MA08_G17990, MA03_G07300, MA09_G08190, MA11_G12560, MA01_G11770, MA03_G12420, MA02_G03980, MA05_G21130, MA10_G29610, MA05_G27260, MA11_G20960, MA01_G11600, MA07_G05600, MA02_G14810, MA08_G08880, MA04_G26730, MA04_G26740, MA04_G26750, MA04_G38050, MA05_G02480, MA11_G19920, MA05_G13370, MA10_G21340, MA10_G25720, MA05_G25700, MA06_G04330, MA06_G22580, MA03_G14310, MA07_G06880, MA07_G11330, MA07_G13580, MA03_G32890, MA04_G01300, MA04_G08620, MA04_G16550, MA04_G28520, MA05_G01950, MA05_G03680, MA10_G14270, MA03_G03470, MA04_G25930, MA09_G30860, MA11_G01080, MA11_G15280, MA05_G00640, MA10_G11000, MA06_G14450, MA06_G29850, MA06_G38950, MA07_G13980, MA04_G00870, MA02_G22920, MA02_G25080, MA04_G24900, MA09_G07240, MA09_G07260, MA09_G07280, MA05_G00040, MA11_G00750, MA11_G21050, MA11_G21060, MA02_G14300, MA08_G15010, MA08_G20070, MA09_G10670, MA10_G03800, MA05_G19610, MA11_G08320, MA11_G17560, MA11_G17610, MIPO7_T00020.1, MA06_G33330, MA02_G01440, MA07_G00800, MA07_G02860, MA07_G02870

Identifier: PWY-5464
Pathway class: Generation of Precursor Metabolites and Energy
Sub-pathways: TCA cycle II (plants and fungi); glycolysis IV (plant cytosol); pyruvate decarboxylation to acetyl CoA
Linked pathways: β-D-fructofuranose 6-phosphate -> sucrose degradation III (sucrose invertase)
Expected taxonomic range: Viridiplantae
Evidence in the reference record: author statement, experimental
References: PMID 16798850

Summary (from the reference record of this pathway):
The glycolysis pathway represented here is also known as the 'Embden-Meyerhof-Parnas pathway'. First identified in yeast cells and mammalian tissue, it is now also seen as the 'central' metabolic pathway in plants, and can be found, if at least in part, in all organisms. Glycolysis has evolved as a catabolic anaerobic pathway that fulfills two essential functions: i) it oxidizes hexoses to generate ATP, reductants and pyruvate, and ii) it is an amphibolic pathway (pathway that involves both catabolism and anabolism) because it can reversibly produce hexoses from various low-molecular weight molecules. The ultimate purpose of the pathway is to convert carbon in its reduced form in storage carbohydrates (e.g. glycogen, starch and simpler carbohydrates such as sucrose, D-glucose and D-galactose). In plants, glycolysis is the predominant pathway fueling respiration (see TCA cycle) because, unlike animal mitochondria, plant mitochondria rarely respire fatty acids. In plants, this pathway occurs in two different subcellular locations: the cytosol and plastids, which are the sites of sucrose degradation III and starch degradation II, respectively. Whereas the plastidic glycolysis pathway (see glycolysis I) is identical to the conventional microbial glycolysis, the cytosolic pathway (i.e. this pathway) is slightly modified. These pathways can interact with one another though the action of highly selective transporters present in the inner plastid envelope. In chloroplasts in the dark, as well as in plastids of non-photosynthetic tissues, the primary function of glycolysis I is the degradation of starch to generate carbon skeletons, reductants and ATP for anabolic pathways such as that of fatty acid biosynthesis initiation I via acetyl-CoA biosynthesis (from pyruvate). In the cytosol, the same products are generated from the degradation of sucrose. The pathway starts with β-D-glucose-6-phosphate, which is made available from a variety of sources (in the plant plastids, it results from starch degradation II). The first committed step of glycolysis is the reversible conversion of β-D-glucose-6-phosphate into D-fructose-6-phosphate by an hexose phosphate isomerase, which changes the pyranose configuration of glucose into the furanose configuration of fructose. The second step is catalyzed by a phosphofructokinase in the presence of ATP; this step is irreversible (in the cytosol of plants, see sucrose degradation III, an alternative enzyme uses diphosphate instead of ATP). The third step is catalyzed by an aldolase which cleaves fructose-1,6-bisphosphate into interconvertable (they are keto-enol tautomers) two three-carbon fragments: D-glyceraldehyde-3-phosphate and dihydroxyacetone phosphate. The interconversion of these tautomers is facilitated by a triose phosphate isomerase. The following reaction, which adds one phosphate residue to D-glyceraldehyde-3-phosphate to form 1,3-bisphospho-D-glycerate, is freely reversible and requires NAD+ and phosphate. The next step releases one molecule of ATP during the conversion of 1,3-bisphospho-D-glycerate into 3-phospho-D-glycerate by a Mg2+-dependent glyceraldehyde-3-phosphate kinase. The next step requires little energy change and leads to the reversible transfer of a phosphate group from the 3- to the 2-hydroxyl group of glycerate, leading to the formation of 2-phospho-D-glycerate. The removal of a molecule of water by an enolase in the presence of Mg2+ converts 2-phospho-D-glycerate into phosphoenolpyruvate. The final step of glycolysis involves the ketolization of phosphoenolpyruvate to pyruvate by a pyruvate kinase, leading to the release of a molecule of ATP. In the cytosol, there are two alternative reactions to the plastidic pathway: EC 2.7.1.90 and EC 1.2.1.9. The former represents an alternative to EC 2.7.1.11; this reaction utilizes diphosphate rather than ATP to convert D-fructose-6-phosphate to fructose-1,6-bisphosphate. The plant cytosol lacks soluble inorganic alkaline pyrophosphatases (PPiases) and, consequently, contains higher concentrations of diphosphate (up to 0.3 mM ). It has been proposed that the utilization of pyrophosphate rather than that of ATP in glycolysis is favored under nutritional Pi deprivation or oxygen deficiency [PMID 15012287]. The latter reaction, EC 1.2.1.9, provides a bypass between D-glyceraldehyde-3-phosphate and 3-phospho-D-glycerate, which allows for their conversion without phosphorylation by a non-phosphorylating glyceraldehyde 3-P dehydrogenase [PMID 15012287, 16927206]. This reaction produces NADPH but not ATP. The overall process, which requires the initial investment of one molecule of ATP to produce fructose-1,6-bisphosphate, yields four molecules of ATP and two molecules of NADH for every molecule of hexose fed to the system. The fate of the final product of glycolysis, pyruvate, depends on the state of the oxygen supply and can be consumed, for example, by the TCA cycle via the formation acetyl-CoA in aerobic conditions, or degraded to ethanol or lactate under anaerobic conditions (see sucrose degradation to ethanol and lactate (anaerobic)).
